# Dnhd1
Organism: Rattus norvegicus (translated from human by orthology)
Identifier: A0A096MJU2

Regulation collected from pathway and interaction resources:
A6J4J4 acts on Dnhd1 [SPIKE; PMID 17525332]